# Ribosome - Apium graveolens (celery)
KEGG pathway agrv03010
Organism: Apium graveolens (celery) (Eukaryotes > Plants > Eudicots > Parsley family)
Derived from the reference map by orthology, which does not show that the pathway is active here.
Only part of this genome's gene assignments is listed here.
Class: Genetic Information Processing > Translation

[Genes]
- 141704229: 28S ribosomal RNA [K01982]
- rrn4.5 (39331417): chloroplast 4.5S ribosomal RNA [K01984]
- rrn4.5 (39331438): chloroplast 4.5S ribosomal RNA [K01984]
- 141704087: 5.8S ribosomal RNA [K01986]
- 141704227: 5.8S ribosomal RNA [K01986]
- 141704278: 5.8S ribosomal RNA [K01986]
- 141707099: large subunit ribosomal protein L10 [K02864]
- 141707580: large ribosomal subunit protein uL16 [K02866]
- 141661783: large ribosomal subunit protein uL14mz-like [K02874]
- 141668278: large ribosomal subunit protein uL14mz-like [K02874]
- 141724942: large ribosomal subunit protein uL15c-like [K02876]
- 141664712: large subunit ribosomal protein L16 [K02878]
- rpl16 (39331401): large subunit ribosomal protein L16 [K02878]
- rpl16 (68216233): large subunit ribosomal protein L16 [K02878]
- rpl16 (68216282): large subunit ribosomal protein L16 [K02878]
- 141659243: uncharacterized protein LOC141659243 [K02881]
- 141704421: large ribosomal subunit protein uL18c-like [K02881]
- 141713313: uncharacterized protein LOC141713313 [K02881]
- 141693465: large ribosomal subunit protein eL18y [K02883]
- 141708614: large ribosomal subunit protein eL18y-like [K02883]
- 141708603: large ribosomal subunit protein eL19x-like [K02885]
- 141692542: large ribosomal subunit protein eL21z/eL21y [K02889]
- 141711904: large subunit ribosomal protein L22 [K02890]
- rpl22 (39331403): large subunit ribosomal protein L22 [K02890]
- 141712752: large subunit ribosomal protein L23 [K02892]
- rpl23 (39331406): large subunit ribosomal protein L23 [K02892]
- rpl23 (39331449): large subunit ribosomal protein L23 [K02892]
- 141719486: large ribosomal subunit protein uL24z-like [K02898]
- 141712115: large ribosomal subunit protein bL27c [K02899]
- 141668331: uncharacterized protein LOC141668331 [K02902]
- 141712745: large subunit ribosomal protein L29 [K02904]
- 141674317: large ribosomal subunit protein eL30-like isoform X1 [K02908]
- 141724052: large ribosomal subunit protein eL30 [K02908]
- 141684480: large subunit ribosomal protein L31 [K02909]
- 141698379: large ribosomal subunit protein eL32z [K02912]
- 141661913: large subunit ribosomal protein L33 [K02913]
- rpl33 (39331385): large subunit ribosomal protein L33 [K02913]
- rpl36 (39331397): large subunit ribosomal protein L36 [K02919]
- 141686917: ubiquitin-ribosomal protein eL40y fusion protein-like [K02927]
- 141692954: ubiquitin-ribosomal protein eL40y fusion protein-like isoform X1 [K02927]
- 141667177: large subunit ribosomal protein L5 [K02931]
- 141692752: large ribosomal subunit protein eL6z-like [K02934]
- 141721266: large ribosomal subunit protein eL8y-like [K02936]
- 141684453: large ribosomal subunit protein uL2-like [K02938]
- 141685432: large ribosomal subunit protein uL2x-like [K02938]
- 141717233: large ribosomal subunit protein uL2z-like [K02938]
- 141677587: large ribosomal subunit protein uL10 [K02941]
- 141678411: small ribosomal subunit protein bS1c-like [K02945]
- 141724722: small ribosomal subunit protein bS1c-like [K02945]
- rps12 (39331388): small subunit ribosomal protein S12 [K02950]
- rps12 (39331450): small subunit ribosomal protein S12 [K02950]
- rps12 (68216256): small subunit ribosomal protein S12 [K02950]
- rps12 (68216395): small subunit ribosomal protein S12 [K02950]
- 141712457: small subunit ribosomal protein S13 [K02952]
- rps13 (68216258): small subunit ribosomal protein S13 [K02952]
- rps13 (68216393): small subunit ribosomal protein S13 [K02952]
- rps14 (39331354): small subunit ribosomal protein S14 [K02954]
- 141680448: small ribosomal subunit protein uS11-like [K02955]
- 141700271: small ribosomal subunit protein uS11y-like [K02955]
- 141701022: small ribosomal subunit protein uS11-like [K02955]
- 141659306: small ribosomal subunit protein uS19 [K02958]
- 141678597: small subunit ribosomal protein S16 [K02959]
- 141687023: small ribosomal subunit protein uS9 [K02960]
- 141711929: uncharacterized protein LOC141711929 [K02961]
- rps18 (39331386): small subunit ribosomal protein S18 [K02963]
- 141693234: small subunit ribosomal protein S19 [K02965]
- rps19 (39331404): small subunit ribosomal protein S19 [K02965]
- 141686587: small ribosomal subunit protein eS19x-like isoform X1 [K02966]
- 141717756: small ribosomal subunit protein eS19x-like [K02966]
- 141723584: small ribosomal subunit protein eS19x [K02966]
- rps2 (39331337): small subunit ribosomal protein S2 [K02967]
- 141672951: small subunit ribosomal protein S21 [K02970]
- 141677813: small ribosomal subunit protein eS21y-like [K02971]
- 141706319: small ribosomal subunit protein eS24z-like [K02974]
- 141686240: ubiquitin-ribosomal protein eS31 fusion protein-like [K02977]
- rps3 (39331402): small subunit ribosomal protein S3 [K02982]
- rps3 (68216234): small subunit ribosomal protein S3 [K02982]
- rps3 (68216283): small subunit ribosomal protein S3 [K02982]
- 141700800: small subunit ribosomal protein S4 [K02986]
- rps4 (39331359): small subunit ribosomal protein S4 [K02986]
- orf402a (68216276): small subunit ribosomal protein S4 [K02986]
- orf402a (68216327): small subunit ribosomal protein S4 [K02986]
- orf276a (68216376): small subunit ribosomal protein S4 [K02986]
- rps7 (39331411): small subunit ribosomal protein S7 [K02992]
- rps7 (39331444): small subunit ribosomal protein S7 [K02992]
- rps7 (68216264): small subunit ribosomal protein S7 [K02992]
- 141723471: small ribosomal subunit protein eS7-like [K02993]
- rps8 (39331399): small subunit ribosomal protein S8 [K02994]
- 141683575: small ribosomal subunit protein eS8-like [K02995]
- 141661817: small ribosomal subunit protein RACK1 [K14753]
- 141711647: small subunit ribosomal protein S23 [K17402]
- 141678263: small subunit ribosomal protein S29 [K17408]
- 141670394: small subunit ribosomal protein S33 [K17411]
- 141713164: small subunit ribosomal protein S35 [K17413]
- 141711975: large subunit ribosomal protein L41 [K17422]
- 141724068: large subunit ribosomal protein L46 [K17427]
- 141700249: large subunit ribosomal protein L54 [K17435]
- 141677728: 30S ribosomal protein 3 [K19032]
- 141720489: 50S ribosomal protein 5 [K19034]
- 141711253: 50S ribosomal protein 6 [K19035]
- rrn26 (68216379): mitochondrial 26S/21S ribosomal RNA [K26194]
- 141688275: chloroplast 16S ribosomal RNA [K26195]
- 141704206: chloroplast 16S ribosomal RNA [K26195]
- rrn16 (39331413): chloroplast 16S ribosomal RNA [K26195]
- rrn16 (39331442): chloroplast 16S ribosomal RNA [K26195]
- rrn23 (39331416): chloroplast 23S ribosomal RNA [K26196]
- rrn23 (39331439): chloroplast 23S ribosomal RNA [K26196]
- 141697290: small ribosomal subunit protein mS75 [K27351]
- rrn5 (68216366): mitochondrial 5S ribosomal RNA [K28346]
- rrn5 (68216380): mitochondrial 5S ribosomal RNA [K28346]
- rrn5 (39331418): chloroplast 5S ribosomal RNA [K28351]
- rrn5 (39331437): chloroplast 5S ribosomal RNA [K28351]
- 141692485: 30S ribosomal protein 2 [K28431]
